Organism: Salegentibacter holothuriorum. Proteins placed by automatic annotation (unreviewed entries).

Sub-pathway: L-glutamate 5-semialdehyde from L-glutamate
Step 1 of 2: glutamate 5-kinase (EC 2.7.2.11). Genes: proB (SAMN05660776_0722, A0A1T5ANX1)
  L-glutamate + ATP = L-glutamyl 5-phosphate + ADP [RHEA:14877]
Step 2 of 2: glutamate-5-semialdehyde dehydrogenase (EC 1.2.1.41). Genes: proA (SAMN05660776_0723, A0A1T5AN94)
  L-glutamate 5-semialdehyde + phosphate + NADP(+) = L-glutamyl 5-phosphate + NADPH + H(+) [RHEA:19541]

Sub-pathway: L-proline from L-glutamate 5-semialdehyde
Step 1 of 1: pyrroline-5-carboxylate reductase (EC 1.5.1.2). Genes: proC (SAMN05660776_0721, A0A1T5ANA3)
  L-proline + NAD(+) = (S)-1-pyrroline-5-carboxylate + NADH + 2 H(+) [RHEA:14105]
  L-proline + NADP(+) = (S)-1-pyrroline-5-carboxylate + NADPH + 2 H(+) [RHEA:14109]
Step 1 of 1: pyrroline-5-carboxylate reductase (EC 1.5.1.2). Genes: proC (SAMN05660776_0846, A0A1T5ATQ8)
  L-proline + NADP(+) = (S)-1-pyrroline-5-carboxylate + NADPH + 2 H(+) [RHEA:14109]
  L-proline + NAD(+) = (S)-1-pyrroline-5-carboxylate + NADH + 2 H(+) [RHEA:14105]

Not placed at a step:
Other members. Genes: SAMN05660776_0620 (A0A1T5AJT4)

Pathway: L-proline biosynthesis (amino-acid biosynthesis) in Salegentibacter holothuriorum.
